Gut microbiome atlas model msp_1378: Cysteine and methionine metabolism
Organism: unclassified Oscillibacter (metagenomic species pangenome msp_1378)
19 reactions.
The model file names no subsystems; reactions are grouped by the subsystem or pathway that their identifiers have in BiGG, VMH, KEGG or MetaCyc, so a group may be only a fragment of its pathway.

1. S-Adenosyl-L-homocysteine homocysteinylribohydrolase, EC 3.2.2.9
   H2O + S-Adenosyl-homocysteine ⇌ Adenine + S-Ribosylhomocysteine  (cytosol)

2. Methylthioadenosine methylthioribohydrolase, EC 3.2.2.16, 3.2.2.9
   H2O + 5-Methylthioadenosine ⇌ Adenine + 5-Methylthio-D-ribose  (cytosol)

3. 5'-Methylthioadenosine:orthophosphate, EC 2.4.2.28
   Phosphate + H+ + 5-Methylthioadenosine ⇌ Adenine + methylthioribose-1-phosphate  (cytosol)

4. L-Serine hydro-lyase (deaminating), EC 4.3.1.17
   L-Serine ⇌ H2O + Dehydroalanine  (cytosol)

5. Acetyl-CoA:L-homoserine O-acetyltransferase, EC 2.3.1.31
   Acetyl-CoA + L-Homoserine → CoA + O-Acetyl-L-homoserine  (cytosol)

6. O-Acetyl-L-homoserine acetate-lyase (adding methanethiol), EC 2.5.1.49, 4.2.99.8, 4.2.99.10
   H2S + O-Acetyl-L-homoserine → Acetate + H+ + Homocysteine  (cytosol)

7. O-Acetyl-L-homoserine succinate-lyase (adding cysteine), EC 2.5.1.49, 4.2.99.9
   L-Cysteine + O-Acetyl-L-homoserine ⇌ Acetate + Cystathionine  (cytosol)

8. 5-Methyltetrahydrofolate:L-homocysteine S-methyltransferase, EC 2.1.1.13, 2.1.1.14
   5-Methyltetrahydrofolate + Homocysteine → L-Methionine + Tetrahydrofolate  (cytosol)

9. ATP:L-methione S-adenosyltransferase, EC 2.5.1.6
   H2O + ATP + L-Methionine ⇌ Phosphate + PPi + S-Adenosyl-L-methionine  (cytosol)

10. O-Acetyl-L-homoserine acetate-lyase (adding methanethiol), EC 2.5.1.49
   H2S2O3 + O-Acetyl-L-homoserine + trdrd → Acetate + Sulfite + Homocysteine + trdox  (cytosol)

11. Succinyl-CoA:L-homoserine O-succinyltransferase, EC 2.3.1.46
   Succinyl-CoA + L-Homoserine → CoA + O-Succinyl-L-homoserine  (cytosol)

12. L-Cystine Lysteine-lyase (deaminating), EC 4.4.1.1, 4.4.1.8
   H2O + L-Cystine ⇌ NH3 + Pyruvate + Thiocysteine  (cytosol)

13. 2-hydroxy-3-keto-5-methylthiopentenyl-1-phosphate phophatase, EC 3.1.3.77
   H2O + 2-Hydroxy-3-keto-5-methylthiopentenyl-1-phosphate → Phosphate + H+ + 1,2-dihydroxy-3-keto-5-methylthiopentene  (cytosol)

14. L-Cysteine L-homocysteine-lyase (deaminating), EC 4.1.99.1, 4.4.1.1, 4.4.1.8
   H2O + L-Cysteine → NH3 + Pyruvate + H2S  (cytosol)

15. O3-Acetyl-L-serine acetate-lyase (adding hydrogen sulfide), EC 2.5.1.47, 2.5.1.65, 4.2.99.8
   H2S + O-Acetyl-L-serine → Acetate + H+ + L-Cysteine  (cytosol)

16. L-Cysteine:2-oxoglutarate aminotransferase, EC 2.6.1.3, 2.6.1.1
   2-Oxoglutarate + L-Cysteine ⇌ L-Glutamate + Mercaptopyruvate  (cytosol)

17. L-Cysteate:2-oxoglutarate aminotransferase, EC 2.6.1.1
   2-Oxoglutarate + L-Cysteate ⇌ L-Glutamate + 3-Sulfopyruvate  (cytosol)

18. 3-Sulfino-L-alanine:2-oxoglutarate aminotransferase, EC 2.6.1.1
   L-Glutamate + 3-Sulfinopyruvate → 2-Oxoglutarate + 3-Sulfinoalanine  (cytosol)

19. 3-Mercaptolactate:NAD+ oxidoreductase, EC 1.1.1.27
   NADH + H+ + Mercaptopyruvate → NAD + 3-Mercaptolactate  (cytosol)